Organism: Aquilegia oxysepala
Source: MapMan bin assignment (PLAZA 5.0)

EC_1 oxidoreductases (464):
Aqoxy1G03412 Aqoxy3G00959 Aqoxy4G02412 Aqoxy4G01352 Aqoxy4G00941 Aqoxy2G03577 Aqoxy1G00770 Aqoxy4G00973 Aqoxy7G03001 Aqoxy6G01166 Aqoxy2G03957 Aqoxy56s003 Aqoxy3G00230 Aqoxy5G01071 Aqoxy7G02098 Aqoxy150s003 Aqoxy4G01643 Aqoxy3G00787 Aqoxy1G03584 Aqoxy1G04113 Aqoxy6G02443 Aqoxy1G03276 Aqoxy3G01267 Aqoxy5G03917 Aqoxy2G03365
Aqoxy6G01146 Aqoxy3G01269 Aqoxy4G02315 Aqoxy6G02854 Aqoxy1G01958 Aqoxy4G00300 Aqoxy1G01808 Aqoxy4G01552 Aqoxy3G00954 Aqoxy4G00969 Aqoxy6G02853 Aqoxy6G01145 Aqoxy2G01492 Aqoxy7G01441 Aqoxy7G00372 Aqoxy1G00832 Aqoxy2G01385 Aqoxy194s002 Aqoxy2G03641 Aqoxy4G00342 Aqoxy3G00777 Aqoxy1G02295 Aqoxy6G00692 Aqoxy150s001 Aqoxy1G03687
Aqoxy2G03643 Aqoxy1G03809 Aqoxy1G04200 Aqoxy3G01268 Aqoxy2G02854 Aqoxy1G00429 Aqoxy1G01772 Aqoxy3G02487 Aqoxy1G04197 Aqoxy3G03136 Aqoxy2G01028 Aqoxy1G00342 Aqoxy5G01401 Aqoxy5G02129 Aqoxy4G00098 Aqoxy1G03738 Aqoxy4G01354 Aqoxy7G01918 Aqoxy5G03835 Aqoxy7G00795 Aqoxy2G03675 Aqoxy1G01526 Aqoxy4G00991 Aqoxy7G01668 Aqoxy1G03569
Aqoxy7G00542 Aqoxy5G02716 Aqoxy3G00545 Aqoxy2G03548 Aqoxy3G01270 Aqoxy7G02656 Aqoxy2G02384 Aqoxy4G02234 Aqoxy4G00980 Aqoxy4G03035 Aqoxy5G00258 Aqoxy3G00955 Aqoxy6G00249 Aqoxy4G00873 Aqoxy4G00937 Aqoxy1G03298 Aqoxy6G01144 Aqoxy7G01915 Aqoxy3G02967 Aqoxy3G00672 Aqoxy1G03932 Aqoxy1G03936 Aqoxy3G03942 Aqoxy1G03704 Aqoxy4G00354
Aqoxy1G02000 Aqoxy7G00720 Aqoxy3G02872 Aqoxy7G01434 Aqoxy4G00747 Aqoxy4G00978 Aqoxy1G03591 Aqoxy7G01909 Aqoxy7G03332 Aqoxy116s008 Aqoxy1G00822 Aqoxy1G04220 Aqoxy1G03938 Aqoxy5G04374 Aqoxy4G02418 Aqoxy7G02539 Aqoxy4G01724 Aqoxy1G01884 Aqoxy2G00766 Aqoxy61s002 Aqoxy2G04135 Aqoxy3G03135 Aqoxy4G01366 Aqoxy3G01277 Aqoxy3G00306
Aqoxy2G02337 Aqoxy2G04175 Aqoxy3G02652 Aqoxy1G03900 Aqoxy6G00944 Aqoxy3G01271 Aqoxy1G04009 Aqoxy1G04300 Aqoxy5G01511 Aqoxy1G01773 Aqoxy1G03644 Aqoxy5G02068 Aqoxy1G03273 Aqoxy5G01425 Aqoxy3G01432 Aqoxy1G01352 Aqoxy1G03581 Aqoxy6G01857 Aqoxy6G00665 Aqoxy3G00788 Aqoxy1G03711 Aqoxy7G01580 Aqoxy4G02444 Aqoxy2G03642 Aqoxy2G03241
Aqoxy1G01812 Aqoxy7G01913 Aqoxy6G00688 Aqoxy6G01474 Aqoxy3G04175 Aqoxy7G00338 Aqoxy5G02067 Aqoxy7G01058 Aqoxy7G00674 Aqoxy6G02825 Aqoxy4G02543 Aqoxy1G01925 Aqoxy4G00983 Aqoxy2G01475 Aqoxy4G00943 Aqoxy170s001 Aqoxy1G01923 Aqoxy5G03215 Aqoxy7G00373 Aqoxy6G01323 Aqoxy7G00423 Aqoxy4G00542 Aqoxy1G03708 Aqoxy4G01350 Aqoxy7G04063
Aqoxy1G03987 Aqoxy1G02697 Aqoxy61s003 Aqoxy5G03694 Aqoxy7G00675 Aqoxy7G01400 Aqoxy7G02581 Aqoxy3G01970 Aqoxy5G04297 Aqoxy6G02852 Aqoxy7G02884 Aqoxy2G02085 Aqoxy2G03404 Aqoxy4G00906 Aqoxy2G00691 Aqoxy4G01995 Aqoxy1G00769 Aqoxy1G04084 Aqoxy4G00982 Aqoxy1G04083 Aqoxy2G03819 Aqoxy2G03464 Aqoxy2G03676 Aqoxy1G00905 Aqoxy5G01134
Aqoxy5G03671 Aqoxy1G03966 Aqoxy3G04337 Aqoxy6G01143 Aqoxy4G00981 Aqoxy5G01400 Aqoxy1G03707 Aqoxy6G02442 Aqoxy4G01769 Aqoxy1G01926 Aqoxy5G01179 Aqoxy2G02266 Aqoxy5G01424 Aqoxy1G03970 Aqoxy1G02659 Aqoxy6G00942 Aqoxy1G02048 Aqoxy3G02488 Aqoxy2G03956 Aqoxy1G02045 Aqoxy1G01718 Aqoxy1G01924 Aqoxy4G00638 Aqoxy7G03870 Aqoxy5G01174
Aqoxy7G03236 Aqoxy5G03838 Aqoxy3G01262 Aqoxy3G01026 Aqoxy5G03578 Aqoxy1G03847 Aqoxy5G03653 Aqoxy5G00391 Aqoxy1G04079 Aqoxy2G02288 Aqoxy4G01038 Aqoxy6G01021 Aqoxy4G01056 Aqoxy7G01093_Aqoxy7G01094 Aqoxy2G01478 Aqoxy128s004 Aqoxy1G01915 Aqoxy2G00357 Aqoxy1G04199 Aqoxy1G00430 Aqoxy3G00309 Aqoxy194s001 Aqoxy1G03058 Aqoxy4G00954 Aqoxy4G00968
Aqoxy7G03443 Aqoxy4G01357 Aqoxy3G02288 Aqoxy1G03352 Aqoxy6G00479 Aqoxy1G04069 Aqoxy3G03218 Aqoxy6G01139 Aqoxy1G03523 Aqoxy1G01954 Aqoxy1G03951 Aqoxy3G03941 Aqoxy3G01200 Aqoxy3G00752 Aqoxy7G00774 Aqoxy3G04226 Aqoxy1G03806 Aqoxy4G01553 Aqoxy6G00667 Aqoxy2G00359 Aqoxy4G00009 Aqoxy2G01085 Aqoxy1G02872 Aqoxy6G02403 Aqoxy7G00544
Aqoxy1G04138 Aqoxy1G03482 Aqoxy1G03702 Aqoxy4G01642 Aqoxy3G01278 Aqoxy1G04165 Aqoxy5G01402 Aqoxy1G03350 Aqoxy2G00358 Aqoxy7G00657 Aqoxy2G00356 Aqoxy1G01287 Aqoxy4G00965_Aqoxy4G00966 Aqoxy1G03989 Aqoxy1G02052 Aqoxy1G02110 Aqoxy1G02263 Aqoxy3G01273 Aqoxy4G00970 Aqoxy2G02108 Aqoxy4G02732 Aqoxy4G00971 Aqoxy1G01959 Aqoxy1G01770 Aqoxy128s001
Aqoxy6G00901 Aqoxy1G01349 Aqoxy7G01436 Aqoxy7G00517 Aqoxy1G04127 Aqoxy1G03411 Aqoxy1G00853 Aqoxy2G02267 Aqoxy4G00907 Aqoxy4G02093 Aqoxy3G01264 Aqoxy7G02359 Aqoxy4G02591 Aqoxy4G00988 Aqoxy4G01052 Aqoxy1G03724 Aqoxy3G02810 Aqoxy1G03998 Aqoxy7G02239 Aqoxy2G01443 Aqoxy3G02489 Aqoxy3G01263 Aqoxy3G02703 Aqoxy2G02381 Aqoxy5G03075
Aqoxy2G04173 Aqoxy2G01479 Aqoxy4G00459 Aqoxy1G01811 Aqoxy1G03409 Aqoxy3G01272 Aqoxy1G01098 Aqoxy1G03728 Aqoxy4G02241_Aqoxy4G02242 Aqoxy2G00655 Aqoxy3G00953 Aqoxy7G00541 Aqoxy3G00327 Aqoxy1G03706 Aqoxy3G00045 Aqoxy3G01375 Aqoxy1G03483 Aqoxy2G02382 Aqoxy6G00943 Aqoxy7G01004 Aqoxy1G03485 Aqoxy7G01442 Aqoxy1G03808 Aqoxy1G03553 Aqoxy1G03519
Aqoxy6G00690 Aqoxy3G01350 Aqoxy1G03126 Aqoxy1G03580 Aqoxy5G03702 Aqoxy5G01260 Aqoxy2G03406 Aqoxy2G00183 Aqoxy5G01399 Aqoxy4G02243 Aqoxy4G00595 Aqoxy2G03674 Aqoxy1G00195 Aqoxy4G01922 Aqoxy1G01831 Aqoxy4G00099 Aqoxy6G02110 Aqoxy1G03811 Aqoxy5G01262 Aqoxy1G04061 Aqoxy5G03466 Aqoxy1G03640 Aqoxy6G01466 Aqoxy2G02290 Aqoxy4G00094
Aqoxy2G01446 Aqoxy3G00543 Aqoxy1G03942 Aqoxy3G04206 Aqoxy7G01912 Aqoxy2G03630 Aqoxy2G03497 Aqoxy4G02237 Aqoxy7G00393 Aqoxy1G03968 Aqoxy6G00461_Aqoxy6G00462 Aqoxy5G03657 Aqoxy60s001 Aqoxy56s002 Aqoxy7G03888 Aqoxy5G00490 Aqoxy1G04085 Aqoxy7G03237 Aqoxy1G03243 Aqoxy2G00874 Aqoxy1G01764 Aqoxy1G03647 Aqoxy4G00100 Aqoxy7G03442 Aqoxy3G03134
Aqoxy1G03950 Aqoxy2G00785 Aqoxy7G00374 Aqoxy3G04174 Aqoxy7G00658 Aqoxy5G03705 Aqoxy3G00957 Aqoxy56s001 Aqoxy2G03240 Aqoxy2G02349 Aqoxy4G00095 Aqoxy5G03829 Aqoxy1G03524 Aqoxy1G03947 Aqoxy1G04057 Aqoxy2G02289 Aqoxy2G03644 Aqoxy1G03590 Aqoxy7G00571_Aqoxy7G00572 Aqoxy396s001 Aqoxy2G03673 Aqoxy3G00956 Aqoxy1G03701 Aqoxy7G03887 Aqoxy1G00191
Aqoxy7G03520 Aqoxy2G04172 Aqoxy4G01864 Aqoxy3G00308 Aqoxy6G00940 Aqoxy6G00554 Aqoxy1G03443 Aqoxy106s002 Aqoxy3G03652 Aqoxy1G03568 Aqoxy3G01966 Aqoxy5G03918 Aqoxy1G04217 Aqoxy4G00967 Aqoxy1G03727 Aqoxy5G03383 Aqoxy1G04126 Aqoxy6G01354 Aqoxy4G02240 Aqoxy6G00941 Aqoxy1G03347 Aqoxy5G02128 Aqoxy2G01652 Aqoxy5G00394 Aqoxy6G02014
Aqoxy3G01045 Aqoxy3G01300 Aqoxy3G00546 Aqoxy339s001 Aqoxy3G03528 Aqoxy1G01348 Aqoxy1G03369 Aqoxy7G00314 Aqoxy6G02983 Aqoxy1G01802 Aqoxy6G02367 Aqoxy2G01046 Aqoxy1G00768 Aqoxy5G01680

EC_2 transferases (456):
Aqoxy101s001, Aqoxy101s002, Aqoxy102s010, Aqoxy102s012, Aqoxy116s009, Aqoxy138s001, Aqoxy1G00114, Aqoxy1G00167, Aqoxy1G00209, Aqoxy1G00210, Aqoxy1G00211, Aqoxy1G00317, Aqoxy1G00489, Aqoxy1G00779, Aqoxy1G00780, Aqoxy1G00781, Aqoxy1G00984, Aqoxy1G01049, Aqoxy1G01053, Aqoxy1G01061, Aqoxy1G01064, Aqoxy1G01070, Aqoxy1G01165, Aqoxy1G01302, Aqoxy1G01327,
Aqoxy1G01449, Aqoxy1G01596, Aqoxy1G01597, Aqoxy1G01615, Aqoxy1G01672, Aqoxy1G01813, Aqoxy1G01858, Aqoxy1G01874, Aqoxy1G01945, Aqoxy1G02049, Aqoxy1G02136, Aqoxy1G02248, Aqoxy1G02250, Aqoxy1G02252, Aqoxy1G02254, Aqoxy1G02264, Aqoxy1G02391, Aqoxy1G02554, Aqoxy1G02572, Aqoxy1G02608, Aqoxy1G02670, Aqoxy1G02672, Aqoxy1G02712, Aqoxy1G02714, Aqoxy1G02881,
Aqoxy1G02888, Aqoxy1G03042, Aqoxy1G03044, Aqoxy1G03087, Aqoxy1G03135, Aqoxy1G03146, Aqoxy1G03147, Aqoxy1G03149, Aqoxy1G03274, Aqoxy1G03414, Aqoxy1G03423, Aqoxy1G03424, Aqoxy1G03438, Aqoxy1G03439, Aqoxy1G03441, Aqoxy1G03442, Aqoxy1G03447, Aqoxy1G03448, Aqoxy1G03459, Aqoxy1G03460, Aqoxy1G03463, Aqoxy1G03571, Aqoxy1G03575, Aqoxy1G03616, Aqoxy1G03650,
Aqoxy1G03673, Aqoxy1G03690, Aqoxy1G03703, Aqoxy1G03729, Aqoxy1G03730, Aqoxy1G03781, Aqoxy1G03818, Aqoxy1G03871, Aqoxy1G03957, Aqoxy1G03971, Aqoxy1G03986, Aqoxy1G03990, Aqoxy1G04007, Aqoxy1G04017, Aqoxy1G04028, Aqoxy1G04029, Aqoxy1G04115_Aqoxy1G04116, Aqoxy1G04118, Aqoxy1G04119, Aqoxy1G04144, Aqoxy1G04145, Aqoxy1G04162, Aqoxy1G04203, Aqoxy1G04221, Aqoxy1G04222,
Aqoxy1G04237, Aqoxy1G04299, Aqoxy220s001, Aqoxy233s001, Aqoxy2G00032, Aqoxy2G00039, Aqoxy2G00063, Aqoxy2G00178, Aqoxy2G00181, Aqoxy2G00184, Aqoxy2G00251, Aqoxy2G00349, Aqoxy2G00473, Aqoxy2G00474, Aqoxy2G00477, Aqoxy2G00652, Aqoxy2G00821, Aqoxy2G00923, Aqoxy2G01150, Aqoxy2G01330, Aqoxy2G01332, Aqoxy2G01362, Aqoxy2G01368, Aqoxy2G01501, Aqoxy2G01914,
Aqoxy2G02087, Aqoxy2G02142, Aqoxy2G02143, Aqoxy2G02151, Aqoxy2G02211, Aqoxy2G02280, Aqoxy2G02423, Aqoxy2G02490, Aqoxy2G02533, Aqoxy2G02944, Aqoxy2G03001, Aqoxy2G03107, Aqoxy2G03460, Aqoxy2G03471, Aqoxy2G03517, Aqoxy2G03667, Aqoxy2G03767, Aqoxy2G03818, Aqoxy2G03873, Aqoxy2G03891, Aqoxy2G03892, Aqoxy2G03908, Aqoxy2G03915, Aqoxy2G03949, Aqoxy2G04169,
Aqoxy2G04170, Aqoxy338s001, Aqoxy367s002, Aqoxy390s001, Aqoxy39s001, Aqoxy3G00001, Aqoxy3G00032, Aqoxy3G00077, Aqoxy3G00155, Aqoxy3G00156, Aqoxy3G00223, Aqoxy3G00224, Aqoxy3G00257, Aqoxy3G00709, Aqoxy3G00710, Aqoxy3G00962, Aqoxy3G00993, Aqoxy3G01039, Aqoxy3G01169, Aqoxy3G01170, Aqoxy3G01173, Aqoxy3G01623, Aqoxy3G01858, Aqoxy3G01904, Aqoxy3G01905,
Aqoxy3G01917, Aqoxy3G01931, Aqoxy3G01949, Aqoxy3G01951, Aqoxy3G01964, Aqoxy3G02166, Aqoxy3G02179, Aqoxy3G02216, Aqoxy3G02239, Aqoxy3G02243, Aqoxy3G02245, Aqoxy3G02272, Aqoxy3G02304, Aqoxy3G02325, Aqoxy3G02329, Aqoxy3G02333, Aqoxy3G02335, Aqoxy3G02481, Aqoxy3G02507, Aqoxy3G02511, Aqoxy3G02517, Aqoxy3G02757, Aqoxy3G02852, Aqoxy3G02878, Aqoxy3G02996,
Aqoxy3G03022, Aqoxy3G03037, Aqoxy3G03217, Aqoxy3G03409, Aqoxy3G03599, Aqoxy3G03600, Aqoxy3G03601, Aqoxy3G03602, Aqoxy3G03606, Aqoxy3G03608, Aqoxy3G03692, Aqoxy3G03707, Aqoxy3G03708, Aqoxy3G03792, Aqoxy3G03793, Aqoxy3G03959, Aqoxy3G03980, Aqoxy3G04076, Aqoxy3G04237, Aqoxy3G04290, Aqoxy3G04321, Aqoxy4G00104, Aqoxy4G00115, Aqoxy4G00146, Aqoxy4G00229,
Aqoxy4G00292, Aqoxy4G00293, Aqoxy4G00294, Aqoxy4G00310, Aqoxy4G00325, Aqoxy4G00352, Aqoxy4G00453, Aqoxy4G00460, Aqoxy4G00472, Aqoxy4G00574, Aqoxy4G00607, Aqoxy4G00654, Aqoxy4G00674, Aqoxy4G00729, Aqoxy4G00740, Aqoxy4G00800, Aqoxy4G00871, Aqoxy4G00880, Aqoxy4G00911, Aqoxy4G00961, Aqoxy4G01035, Aqoxy4G01036, Aqoxy4G01037, Aqoxy4G01053, Aqoxy4G01057,
Aqoxy4G01063, Aqoxy4G01091, Aqoxy4G01102, Aqoxy4G01105, Aqoxy4G01107, Aqoxy4G01180, Aqoxy4G01181, Aqoxy4G01182, Aqoxy4G01183, Aqoxy4G01196, Aqoxy4G01209, Aqoxy4G01253, Aqoxy4G01291, Aqoxy4G01329, Aqoxy4G01333, Aqoxy4G01341, Aqoxy4G01405, Aqoxy4G01473, Aqoxy4G01537, Aqoxy4G01628, Aqoxy4G01640, Aqoxy4G01735, Aqoxy4G01836, Aqoxy4G01842, Aqoxy4G01845,
Aqoxy4G01888, Aqoxy4G02080, Aqoxy4G02106, Aqoxy4G02114, Aqoxy4G02116, Aqoxy4G02138, Aqoxy4G02381_Aqoxy4G02382, Aqoxy4G02551, Aqoxy4G02616, Aqoxy4G02861, Aqoxy555s001, Aqoxy5G00283, Aqoxy5G00310, Aqoxy5G00577, Aqoxy5G00955, Aqoxy5G01072, Aqoxy5G01077, Aqoxy5G01155, Aqoxy5G01156, Aqoxy5G01188, Aqoxy5G01189, Aqoxy5G01692, Aqoxy5G01693, Aqoxy5G01724, Aqoxy5G01822,
Aqoxy5G01874, Aqoxy5G01937, Aqoxy5G02125, Aqoxy5G02162, Aqoxy5G02167, Aqoxy5G02168, Aqoxy5G02169, Aqoxy5G02230, Aqoxy5G02233, Aqoxy5G02280, Aqoxy5G02281, Aqoxy5G02282, Aqoxy5G02293, Aqoxy5G02363, Aqoxy5G02364, Aqoxy5G02365, Aqoxy5G02390, Aqoxy5G02408, Aqoxy5G02554, Aqoxy5G02557, Aqoxy5G02560, Aqoxy5G02670, Aqoxy5G02775, Aqoxy5G02900, Aqoxy5G02962,
Aqoxy5G02963, Aqoxy5G03062, Aqoxy5G03142, Aqoxy5G03159, Aqoxy5G03336, Aqoxy5G03371, Aqoxy5G03418, Aqoxy5G03831, Aqoxy5G03834, Aqoxy5G03837, Aqoxy5G03871, Aqoxy5G03874, Aqoxy5G04012, Aqoxy5G04372, Aqoxy64s004, Aqoxy64s005, Aqoxy66s003, Aqoxy6G00198, Aqoxy6G00199, Aqoxy6G00346, Aqoxy6G00360, Aqoxy6G00362, Aqoxy6G00366, Aqoxy6G00582, Aqoxy6G00658,
Aqoxy6G00754, Aqoxy6G00756, Aqoxy6G00834, Aqoxy6G00836, Aqoxy6G00838, Aqoxy6G00840, Aqoxy6G00841, Aqoxy6G00842, Aqoxy6G00843, Aqoxy6G00845, Aqoxy6G00857, Aqoxy6G00903, Aqoxy6G01084, Aqoxy6G01104, Aqoxy6G01167, Aqoxy6G01180, Aqoxy6G01188, Aqoxy6G01217, Aqoxy6G01220, Aqoxy6G01241, Aqoxy6G01269, Aqoxy6G01331, Aqoxy6G01440, Aqoxy6G01468, Aqoxy6G01517,
Aqoxy6G01598, Aqoxy6G01740, Aqoxy6G01745, Aqoxy6G01863, Aqoxy6G01866, Aqoxy6G01871, Aqoxy6G01948, Aqoxy6G02024, Aqoxy6G02179, Aqoxy6G02368, Aqoxy6G02370, Aqoxy6G02371, Aqoxy6G02446, Aqoxy6G02467, Aqoxy6G02468, Aqoxy6G02469, Aqoxy6G02528, Aqoxy6G02529, Aqoxy6G02537, Aqoxy6G02579, Aqoxy6G02584, Aqoxy6G02586, Aqoxy6G02633, Aqoxy6G02720, Aqoxy6G02736,
Aqoxy6G02751, Aqoxy6G02829, Aqoxy6G02849, Aqoxy6G02850, Aqoxy6G02851, Aqoxy6G02857, Aqoxy6G02966, Aqoxy6G02973, Aqoxy6G02974, Aqoxy6G03035, Aqoxy70s001, Aqoxy7G00101, Aqoxy7G00112, Aqoxy7G00130, Aqoxy7G00142, Aqoxy7G00143, Aqoxy7G00274, Aqoxy7G00309, Aqoxy7G00359, Aqoxy7G00434, Aqoxy7G00659, Aqoxy7G00723, Aqoxy7G00801, Aqoxy7G00882, Aqoxy7G00884,
Aqoxy7G00889, Aqoxy7G00892, Aqoxy7G01082, Aqoxy7G01086, Aqoxy7G01399, Aqoxy7G01427, Aqoxy7G01522, Aqoxy7G01523, Aqoxy7G01837, Aqoxy7G01948, Aqoxy7G02030, Aqoxy7G02075, Aqoxy7G02332, Aqoxy7G02372, Aqoxy7G02421, Aqoxy7G02486, Aqoxy7G02730, Aqoxy7G02970, Aqoxy7G03074, Aqoxy7G03110, Aqoxy7G03111, Aqoxy7G03217, Aqoxy7G03218, Aqoxy7G03219, Aqoxy7G03225,
Aqoxy7G03383, Aqoxy7G03585, Aqoxy7G03586, Aqoxy7G03814, Aqoxy7G04092, Aqoxy7G04155

EC_3 hydrolases (187):
Aqoxy7G03928, Aqoxy2G03910, Aqoxy2G00245, Aqoxy7G02266, Aqoxy3G02246, Aqoxy4G00319, Aqoxy7G02860, Aqoxy2G01643, Aqoxy6G01267, Aqoxy3G02933, Aqoxy7G02840, Aqoxy1G04188, Aqoxy2G00723, Aqoxy4G02345, Aqoxy2G02375, Aqoxy7G00056, Aqoxy1G00837, Aqoxy3G01053, Aqoxy1G02173, Aqoxy5G01691, Aqoxy4G01355, Aqoxy2G00115, Aqoxy7G03895, Aqoxy6G01872, Aqoxy5G03149,
Aqoxy7G03974, Aqoxy7G01827, Aqoxy204s001, Aqoxy2G00658, Aqoxy3G02845, Aqoxy1G02695, Aqoxy2G03963, Aqoxy7G03709, Aqoxy1G02172, Aqoxy5G03840, Aqoxy5G01526, Aqoxy3G04347, Aqoxy517s002, Aqoxy5G03716, Aqoxy4G01895, Aqoxy1G01702, Aqoxy6G02335_Aqoxy6G02336, Aqoxy3G00270, Aqoxy1G03582, Aqoxy3G02180, Aqoxy1G02920, Aqoxy7G03707, Aqoxy6G01282, Aqoxy2G02888, Aqoxy5G04100,
Aqoxy3G00849, Aqoxy7G02916, Aqoxy2G02128, Aqoxy7G02915, Aqoxy5G03488, Aqoxy6G01281, Aqoxy1G02215, Aqoxy6G01231, Aqoxy5G00500, Aqoxy1G00735, Aqoxy5G02075, Aqoxy6G02273, Aqoxy2G00569, Aqoxy2G00070, Aqoxy2G01190, Aqoxy1G04171, Aqoxy4G02733, Aqoxy1G02698, Aqoxy5G04300, Aqoxy5G02007, Aqoxy46s002, Aqoxy5G03919, Aqoxy4G02930, Aqoxy5G04101, Aqoxy1G01550,
Aqoxy7G03465, Aqoxy5G01987, Aqoxy2G03354, Aqoxy2G02959, Aqoxy5G03489, Aqoxy5G02837, Aqoxy7G02118, Aqoxy5G01470, Aqoxy2G04164, Aqoxy6G01268, Aqoxy2G00570, Aqoxy7G03706, Aqoxy7G03774, Aqoxy7G04197, Aqoxy6G00372, Aqoxy7G00005, Aqoxy5G03640, Aqoxy2G04077, Aqoxy3G02753, Aqoxy5G02022, Aqoxy5G04192, Aqoxy3G01002, Aqoxy3G02801, Aqoxy3G04350, Aqoxy7G00534_Aqoxy7G00536,
Aqoxy2G02862, Aqoxy7G01562, Aqoxy5G02079, Aqoxy5G01273, Aqoxy2G00412, Aqoxy5G01272, Aqoxy2G00799, Aqoxy6G00570, Aqoxy5G03560, Aqoxy2G01772, Aqoxy4G00348, Aqoxy6G00341, Aqoxy3G02986, Aqoxy7G02843, Aqoxy7G00913, Aqoxy2G02590, Aqoxy3G03597, Aqoxy4G00326, Aqoxy7G00912, Aqoxy1G01184, Aqoxy6G01536, Aqoxy225s003, Aqoxy3G04348, Aqoxy5G02749, Aqoxy5G02836,
Aqoxy6G03063, Aqoxy1G00501, Aqoxy2G03364, Aqoxy5G03145, Aqoxy7G04091, Aqoxy5G03491, Aqoxy6G02185, Aqoxy2G02529, Aqoxy5G00883, Aqoxy5G02483, Aqoxy7G02839, Aqoxy2G00804, Aqoxy2G02489, Aqoxy2G02971, Aqoxy2G02593, Aqoxy6G02669, Aqoxy3G02907, Aqoxy7G03482, Aqoxy2G03810, Aqoxy2G02958, Aqoxy1G00696, Aqoxy2G02957, Aqoxy5G01374, Aqoxy7G03728, Aqoxy6G02332,
Aqoxy237s001, Aqoxy2G02956, Aqoxy6G02129, Aqoxy5G02085, Aqoxy7G02836, Aqoxy5G02828, Aqoxy7G03874, Aqoxy6G01091, Aqoxy1G03912, Aqoxy4G02375, Aqoxy7G00545, Aqoxy3G02906, Aqoxy7G02096, Aqoxy5G02378, Aqoxy5G00365, Aqoxy7G02602, Aqoxy7G01551, Aqoxy1G02606, Aqoxy7G03670, Aqoxy7G03708, Aqoxy5G00791, Aqoxy6G01230, Aqoxy6G00435, Aqoxy7G03481, Aqoxy5G03150,
Aqoxy2G00858, Aqoxy2G01739, Aqoxy7G02917, Aqoxy2G02955, Aqoxy6G01591, Aqoxy7G03704, Aqoxy1G00559, Aqoxy2G00258, Aqoxy7G01012, Aqoxy7G02844, Aqoxy2G01160, Aqoxy2G01445

EC_4 lyases (38):
Aqoxy144s009, Aqoxy1G00606, Aqoxy1G01769, Aqoxy1G02525, Aqoxy1G02890, Aqoxy1G03406, Aqoxy1G03487, Aqoxy1G03638, Aqoxy1G03639, Aqoxy1G03725, Aqoxy1G03949, Aqoxy1G03981, Aqoxy1G04190, Aqoxy1G04204, Aqoxy2G00364, Aqoxy2G00641, Aqoxy2G00687, Aqoxy2G01438, Aqoxy2G03284, Aqoxy2G03715, Aqoxy2G04163, Aqoxy392s002, Aqoxy3G03808, Aqoxy3G03810, Aqoxy4G00122,
Aqoxy4G00169, Aqoxy4G01124, Aqoxy4G01901, Aqoxy4G03069, Aqoxy5G00156, Aqoxy5G00487, Aqoxy5G01045, Aqoxy5G03928, Aqoxy7G00578, Aqoxy7G00624, Aqoxy7G01024, Aqoxy7G02936, Aqoxy7G03444

EC_5 isomerases (13):
Aqoxy598s001 Aqoxy2G04084 Aqoxy5G02310 Aqoxy3G04185_Aqoxy3G04186 Aqoxy7G03142 Aqoxy2G02729 Aqoxy2G00661 Aqoxy3G03336 Aqoxy4G01987 Aqoxy7G03530 Aqoxy6G02869 Aqoxy2G00426 Aqoxy2G02731

EC_6 ligases (9):
Aqoxy5G02405, Aqoxy2G03175, Aqoxy2G02655, Aqoxy5G01116, Aqoxy6G00962, Aqoxy7G00114, Aqoxy480s002, Aqoxy5G04224, Aqoxy2G01584

MapMan bin: Enzyme classification
Identifier: 50
Child terms with annotated genes: Enzyme classification > EC_1 oxidoreductases (464); Enzyme classification > EC_2 transferases (456); Enzyme classification > EC_3 hydrolases (187); Enzyme classification > EC_4 lyases (38); Enzyme classification > EC_5 isomerases (13); Enzyme classification > EC_6 ligases (9)
